Ubiquinone biosynthesis in Aspergillus sergii

Class: Cofactor biosynthesis. Proteins placed by automatic annotation (unreviewed entries).

Member: 2-methoxy-6-polyprenyl-1,4-benzoquinol methylase (EC 2.1.1.201). Genes: COQ5 (BDV39DRAFT_188724, A0A5N6XIZ6)
  a 2-methoxy-6-(all-trans-polyprenyl)benzene-1,4-diol + S-adenosyl-L-methionine = a 5-methoxy-2-methyl-3-(all-trans-polyprenyl)benzene-1,4-diol + S-adenosyl-L-homocysteine + H(+) [RHEA:28286]
Member: 3-demethylubiquinol 3-O-methyltransferase (EC 2.1.1.64); polyprenyldihydroxybenzoate methyltransferase (EC 2.1.1.114). Genes: COQ3 (BDV39DRAFT_179514, A0A5N6WVQ0)
  a 3-demethylubiquinol + S-adenosyl-L-methionine = a ubiquinol + S-adenosyl-L-homocysteine + H(+) [RHEA:44380]
  a 3-demethylubiquinone + S-adenosyl-L-methionine = a ubiquinone + S-adenosyl-L-homocysteine [RHEA:81215]
  a 3,4-dihydroxy-5-(all-trans-polyprenyl)benzoate + S-adenosyl-L-methionine = a 4-hydroxy-3-methoxy-5-(all-trans-polyprenyl)benzoate + S-adenosyl-L-homocysteine + H(+) [RHEA:44452]
Member: 4-hydroxybenzoate polyprenyltransferase (EC 2.5.1.39). Genes: BDV39DRAFT_184956 (A0A5N6WNP2)
  an all-trans-polyprenyl diphosphate + 4-hydroxybenzoate = a 4-hydroxy-3-(all-trans-polyprenyl)benzoate + diphosphate [RHEA:44504]
Member: 3-demethoxyubiquinol 3-hydroxylase (EC 1.14.99.60). Genes: COQ7 (BDV39DRAFT_178275, A0A5N6WXX2)
  a 5-methoxy-2-methyl-3-(all-trans-polyprenyl)benzene-1,4-diol + AH2 + O2 = a 3-demethylubiquinol + A + H2O [RHEA:50908]
Member: 4-hydroxy-3-methoxy-5-polyprenylbenzoate decarboxylase (EC 4.1.1.130). Genes: COQ4 (BDV39DRAFT_191999, A0A5N6X7S7)
  a 4-hydroxy-3-methoxy-5-(all-trans-polyprenyl)benzoate + H(+) = a 2-methoxy-6-(all-trans-polyprenyl)phenol + CO2 [RHEA:81179]
Member: 2-methoxy-6-polyprenylphenol 4-hydroxylase (EC 1.14.15.46); 4-hydroxy-3-polyprenylbenzoate 5-hydroxylase (EC 1.14.15.45). Genes: COQ6 (BDV39DRAFT_69153, A0A5N6X4Y8)
  a 2-methoxy-6-(all-trans-polyprenyl)phenol + 2 reduced [2Fe-2S]-[ferredoxin] + O2 + 2 H(+) = a 2-methoxy-6-(all-trans-polyprenyl)benzene-1,4-diol + 2 oxidized [2Fe-2S]-[ferredoxin] + H2O [RHEA:81183]
  a 4-hydroxy-3-(all-trans-polyprenyl)benzoate + 2 reduced [2Fe-2S]-[ferredoxin] + O2 + 2 H(+) = a 3,4-dihydroxy-5-(all-trans-polyprenyl)benzoate + 2 oxidized [2Fe-2S]-[ferredoxin] + H2O [RHEA:81195]
Other members. Genes: BDV39DRAFT_189750 (A0A5N6XIE9)
